Peptidoglycan biosynthesis in Actinomadura litoris

Class: Cell wall biogenesis. Proteins placed by automatic annotation (unreviewed entries).

Member: D-alanine--D-alanine ligase (EC 6.3.2.4). Genes: ddl (GNZ18_14970, A0A7K1L0D4), ddl (GNZ18_19780, A0A7K1L317), ddl (GNZ18_36280, A0A7K1LC53)
  2 D-alanine + ATP = D-alanyl-D-alanine + ADP + phosphate + H(+) [RHEA:11224]
Member: UDP-N-acetylmuramate dehydrogenase (EC 1.3.1.98). Genes: murB (GNZ18_29285, A0A7K1L8A2)
  UDP-N-acetyl-alpha-D-muramate + NADP(+) = UDP-N-acetyl-3-O-(1-carboxyvinyl)-alpha-D-glucosamine + NADPH + H(+) [RHEA:12248]
Member: glutamate racemase (EC 5.1.1.3). Genes: murI (GNZ18_10430, A0A7K1KXT0)
  L-glutamate = D-glutamate [RHEA:12813]
Member: UDP-N-acetylmuramoyl-L-alanine--D-glutamate ligase (EC 6.3.2.9). Genes: murD (GNZ18_34825, A0A7K1LBC8)
  UDP-N-acetyl-alpha-D-muramoyl-L-alanine + D-glutamate + ATP = UDP-N-acetyl-alpha-D-muramoyl-L-alanyl-D-glutamate + ADP + phosphate + H(+) [RHEA:16429]
Member: UDP-N-acetylglucosamine 1-carboxyvinyltransferase (EC 2.5.1.7). Genes: murA (GNZ18_31015, A0A7K1L9B1)
  phosphoenolpyruvate + UDP-N-acetyl-alpha-D-glucosamine = UDP-N-acetyl-3-O-(1-carboxyvinyl)-alpha-D-glucosamine + phosphate [RHEA:18681]
Member: UDP-N-acetylmuramate--L-alanine ligase (EC 6.3.2.8). Genes: murC (GNZ18_34810, A0A7K1LBB5)
  UDP-N-acetyl-alpha-D-muramate + L-alanine + ATP = UDP-N-acetyl-alpha-D-muramoyl-L-alanine + ADP + phosphate + H(+) [RHEA:23372]
Member: UDP-N-acetylmuramoyl-L-alanyl-D-glutamate--2,6-diaminopimelate ligase (EC 6.3.2.13). Genes: murE (GNZ18_34840, A0A7K1LC12)
  UDP-N-acetyl-alpha-D-muramoyl-L-alanyl-D-glutamate + meso-2,6-diaminopimelate + ATP = UDP-N-acetyl-alpha-D-muramoyl-L-alanyl-gamma-D-glutamyl-meso-2,6-diaminopimelate + ADP + phosphate + H(+) [RHEA:23676]
Member: peptidoglycan glycosyltransferase (EC 2.4.99.28). Genes: rodA (GNZ18_20375, A0A7K1L3R0)
  [GlcNAc-(1->4)-Mur2Ac(oyl-L-Ala-gamma-D-Glu-L-Lys-D-Ala-D-Ala)](n)-di-trans,octa-cis-undecaprenyl diphosphate + beta-D-GlcNAc-(1->4)-Mur2Ac(oyl-L-Ala-gamma-D-Glu-L-Lys-D-Ala-D-Ala)-di-trans,octa-cis-undecaprenyl diphosphate = [GlcNAc-(1->4)-Mur2Ac(oyl-L-Ala-gamma-D-Glu-L-Lys-D-Ala-D-Ala)](n+1)-di-trans,octa-cis-undecaprenyl diphosphate + di-trans,octa-cis-undecaprenyl diphosphate + H(+) [RHEA:23708]
Member: UDP-N-acetylmuramoyl-tripeptide--D-alanyl-D-alanine ligase (EC 6.3.2.10). Genes: murF (GNZ18_01110, A0A7K1KSS0), murF (GNZ18_34835, A0A7K1LBC3)
  D-alanyl-D-alanine + UDP-N-acetyl-alpha-D-muramoyl-L-alanyl-gamma-D-glutamyl-meso-2,6-diaminopimelate + ATP = UDP-N-acetyl-alpha-D-muramoyl-L-alanyl-gamma-D-glutamyl-meso-2,6-diaminopimeloyl-D-alanyl-D-alanine + ADP + phosphate + H(+) [RHEA:28374]
Member: phospho-N-acetylmuramoyl-pentapeptide-transferase (EC 2.7.8.13). Genes: mraY (GNZ18_34830, A0A7K1LBM9)
  UDP-N-acetyl-alpha-D-muramoyl-L-alanyl-gamma-D-glutamyl-meso-2,6-diaminopimeloyl-D-alanyl-D-alanine + di-trans,octa-cis-undecaprenyl phosphate = di-trans,octa-cis-undecaprenyl diphospho-N-acetyl-alpha-D-muramoyl-L-alanyl-D-glutamyl-meso-2,6-diaminopimeloyl-D-alanyl-D-alanine + UMP [RHEA:28386]
Member: undecaprenyldiphospho-muramoylpentapeptide beta-N-acetylglucosaminyltransferase (EC 2.4.1.227). Genes: murG (GNZ18_01115, A0A7K1KSP6), murG (GNZ18_34815, A0A7K1LBC2)
  di-trans,octa-cis-undecaprenyl diphospho-N-acetyl-alpha-D-muramoyl-L-alanyl-D-glutamyl-meso-2,6-diaminopimeloyl-D-alanyl-D-alanine + UDP-N-acetyl-alpha-D-glucosamine = di-trans,octa-cis-undecaprenyl diphospho-[N-acetyl-alpha-D-glucosaminyl-(1->4)]-N-acetyl-alpha-D-muramoyl-L-alanyl-D-glutamyl-meso-2,6-diaminopimeloyl-D-alanyl-D-alanine + UDP + H(+) [RHEA:31227]
Member: lipid II isoglutaminyl synthase (glutamine-hydrolyzing) (EC 6.3.5.13); glutaminase (EC 3.5.1.2). Genes: gatD (GNZ18_36455, A0A7K1LC93)
  beta-D-GlcNAc-(1->4)-Mur2Ac(oyl-L-Ala-gamma-D-Glu-L-Lys-D-Ala-D-Ala)-di-trans,octa-cis-undecaprenyl diphosphate + L-glutamine + ATP + H2O = beta-D-GlcNAc-(1->4)-Mur2Ac(oyl-L-Ala-D-isoglutaminyl-L-Lys-D-Ala-D-Ala)-di-trans,octa-cis-undecaprenyl diphosphate + L-glutamate + ADP + phosphate + H(+) [RHEA:57928]
  L-glutamine + H2O = L-glutamate + NH4(+) [RHEA:15889]
Member: lipid II isoglutaminyl synthase (glutamine-hydrolyzing) (EC 6.3.5.13). Genes: murT (GNZ18_36450, A0A7K1LC89)
  beta-D-GlcNAc-(1->4)-Mur2Ac(oyl-L-Ala-gamma-D-Glu-L-Lys-D-Ala-D-Ala)-di-trans,octa-cis-undecaprenyl diphosphate + L-glutamine + ATP + H2O = beta-D-GlcNAc-(1->4)-Mur2Ac(oyl-L-Ala-D-isoglutaminyl-L-Lys-D-Ala-D-Ala)-di-trans,octa-cis-undecaprenyl diphosphate + L-glutamate + ADP + phosphate + H(+) [RHEA:57928]
  beta-D-GlcNAc-(1->4)-Mur2Ac(oyl-L-Ala-gamma-D-Glu-L-Lys-D-Ala-D-Ala)-di-trans,octa-cis-undecaprenyl diphosphate + ATP = beta-D-GlcNAc-(1->4)-Mur2Ac(oyl-L-Ala-gamma-D-O-P-Glu-L-Lys-D-Ala-D-Ala)-di-trans,octa-cis-undecaprenyl diphosphate + ADP [RHEA:59488]
  beta-D-GlcNAc-(1->4)-Mur2Ac(oyl-L-Ala-gamma-D-O-P-Glu-L-Lys-D-Ala-D-Ala)-di-trans,octa-cis-undecaprenyl diphosphate + NH4(+) = beta-D-GlcNAc-(1->4)-Mur2Ac(oyl-L-Ala-D-isoglutaminyl-L-Lys-D-Ala-D-Ala)-di-trans,octa-cis-undecaprenyl diphosphate + phosphate + H(+) [RHEA:57932]
Other members. Genes: GNZ18_03920 (A0A7K1KUX0), GNZ18_05710 (A0A7K1KVN2), GNZ18_14380 (A0A7K1L0C7), GNZ18_16660 (A0A7K1L1T3), GNZ18_27615 (A0A7K1L7C4), GNZ18_32470 (A0A7K1LA34), GNZ18_32475 (A0A7K1LAR1), GNZ18_35355 (A0A7K1LC41)
